Organism: Streptomyces lincolnensis. Proteins placed by automatic annotation (unreviewed entries).

Sub-pathway: FAD from FMN
Step 1 of 1: FAD synthase (EC 2.7.7.2); riboflavin kinase (EC 2.7.1.26). Genes: SLINC_6129 (A0A1B1MIM6)
  FMN + ATP + H(+) = FAD + diphosphate [RHEA:17237]
  riboflavin + ATP = FMN + ADP + H(+) [RHEA:14357]

Pathway: FAD biosynthesis (cofactor biosynthesis) in Streptomyces lincolnensis.
